EMBL GEMs Desulfobulbus japonicus DSM 18378: Pyrimidine metabolism
Organism: Desulfobulbus japonicus DSM 18378
3 reactions and 4 genes.
The model file names no subsystems; reactions are grouped by the subsystem or pathway that their identifiers have in BiGG, VMH, KEGG or MetaCyc, so a group may be only a fragment of its pathway.

reaction | equation | compartment | EC | gene rule | PMID
DCMP deaminase | DCMP + H+ + H2O <-> DUMP + Ammonium | cytosol | 3.5.4.12 | WP_028580300.1 or WP_028582413.1 | -
Nucleoside-triphosphatase (UTP) | H2O + UTP -> H+ + Phosphate + UDP | cytosol | 3.6.1.5 | WP_084813426.1 | -
Pyruvate kinase(5) | H+ + IDP + Phosphoenolpyruvate -> ITP + Pyruvate | cytosol | 2.7.1.40 | WP_028581354.1 | -

Genes: WP_028580300.1, WP_028582413.1, WP_084813426.1, WP_028581354.1